Organism: Wenzhouxiangella marina. Proteins placed by automatic annotation (unreviewed entries).

Member: phosphoenolpyruvate carboxykinase (GTP) (EC 4.1.1.32). Genes: pckG (WM2015_2782, A0A0K0XZM9)
  oxaloacetate + GTP = phosphoenolpyruvate + GDP + CO2 [RHEA:10388]
Member: pyruvate, water dikinase (EC 2.7.9.2). Genes: WM2015_1541 (A0A0K0XWB9)
  pyruvate + ATP + H2O = phosphoenolpyruvate + AMP + phosphate + 2 H(+) [RHEA:11364]
Member: glucose-6-phosphate isomerase (EC 5.3.1.9). Genes: pgi (WM2015_577, A0A0K0XTC0)
  alpha-D-glucose 6-phosphate = beta-D-fructose 6-phosphate [RHEA:11816]
Member: triose-phosphate isomerase (EC 5.3.1.1). Genes: tpiA (WM2015_597, A0A0K0XTE1)
  D-glyceraldehyde 3-phosphate = dihydroxyacetone phosphate [RHEA:18585]

Pathway: gluconeogenesis (carbohydrate biosynthesis) in Wenzhouxiangella marina.
